KBase model GCF_000013725.1: Exchange and demand reactions
Organism: Methanococcoides burtonii DSM 6242
56 reactions.

Boundary reactions, extracellular space, leaves the system: CO2; Gly-Gln; Butyro-betaine; Vitamin B12r; Gly-Tyr; Gly-Phe; ARSENOBETAINE; Glycerol-3-phosphate; ala-L-asp-L; Gly-Cys; BET; ala-L-glu-L; Gly-Leu; Nitrate; L-Lysine; gly-glu-L; met-L-ala-L; gly-asn-L; Ala-His; Gly-Met; Taurine; Cys-Gly; ala-L-Thr-L; crotonobetaine; Fe(III)dicitrate; Ala-Gln; Cbl; L-alanylglycine; Ala-Leu; gly-pro-L; BIOT; L-Glutamate; gly-asp-L; PPi; Vitamin B12; Citrate; L-Proline.
Boundary reactions, extracellular space, both ways: Fe2+; Co2+; Zn2+; Mg; Cl-; Mn2+; fe3; D-Glucose; NH3; Na+; Phosphate; Ca2+; K+; O2; H+; H2O; Cu2+; Sulfate.
Boundary reactions, cytosol, leaves the system: Biomass.